A KEGG organism pathway
Organism: Nitrosopumilus cobalaminigenes (Prokaryotes > Archaea > Nitrososphaerota > Nitrosopumilus)
The steps and any description are KEGG's general ones. This genome's genes are matched to them by orthology.

Reaction sequence 1 (genes listed for only part of it)
1. Tetrahydrofolate <=> 5,10-Methylenetetrahydrofolate. 5,10-Methylenetetrahydrofolate + Glycine + H2O <=> Tetrahydrofolate + L-Serine (R00945, EC 2.1.2.1). Catalysed by glycine hydroxymethyltransferase: C5F47_09285.
2. 5,10-Methylenetetrahydrofolate <=> 5,10-Methenyltetrahydrofolate. 5,10-Methylenetetrahydrofolate + NADP+ <=> 5,10-Methenyltetrahydrofolate + NADPH (R01220, EC 1.5.1.5). Catalysed by methylenetetrahydrofolate dehydrogenase (NADP+) / methenyltetrahydrofolate cyclohydrolase: C5F47_06420.
3. 5,10-Methenyltetrahydrofolate <=> 10-Formyltetrahydrofolate. 5,10-Methenyltetrahydrofolate + H2O <=> 10-Formyltetrahydrofolate + H+ (R01655, EC 3.5.4.9). Catalysed by methylenetetrahydrofolate dehydrogenase (NADP+) / methenyltetrahydrofolate cyclohydrolase: C5F47_06420.
4. 10-Formyltetrahydrofolate <=> Tetrahydrofolate. Reaction R00943. No gene is listed for this step.

Further reactions
- 5-Methyltetrahydrofolate <=> Tetrahydrofolate. 5-Methyltetrahydrofolate + L-Homocysteine <=> Tetrahydrofolate + L-Methionine (R00946, EC 2.1.1.13). Catalysed by 5-methyltetrahydrofolate--homocysteine methyltransferase: C5F47_06895, C5F47_06900.
- Folinic acid => 5,10-Methenyltetrahydrofolate. ATP + Folinic acid + H+ <=> ADP + Orthophosphate + 5,10-Methenyltetrahydrofolate (R02301, EC 6.3.3.2). Catalysed by 5-formyltetrahydrofolate cyclo-ligase: C5F47_06425.
- 5,10-Methenyltetrahydrofolate => Tetrahydrofolate. 5'-Phosphoribosylglycinamide + 5,10-Methenyltetrahydrofolate + H2O <=> 5'-Phosphoribosyl-N-formylglycinamide + Tetrahydrofolate (R04326, EC 2.1.2.2). Catalysed by phosphoribosylglycinamide formyltransferase 1: C5F47_06405.
- 10-Formyltetrahydrofolate => Tetrahydrofolate. 10-Formyltetrahydrofolate + H2O <=> Formate + Tetrahydrofolate (R00944, EC 3.5.1.10). Catalysed by formyltetrahydrofolate deformylase: C5F47_01100.
- 10-Formyltetrahydrofolate <=> Tetrahydrofolate. 10-Formyltetrahydrofolate + 5'-Phosphoribosylglycinamide <=> Tetrahydrofolate + 5'-Phosphoribosyl-N-formylglycinamide (R04325, EC 2.1.2.2). Catalysed by phosphoribosylglycinamide formyltransferase 1: C5F47_06405.

Name of this pathway: One carbon pool by folate - Nitrosopumilus cobalaminigenes
KEGG pathway ncl00670
Class: Metabolism > Metabolism of cofactors and vitamins
